GDP-L-fucose biosynthesis via de novo pathway in Segatella copri

Class: Nucleotide-sugar biosynthesis. Proteins placed by automatic annotation (unreviewed entries).

Sub-pathway: GDP-L-fucose from GDP-alpha-D-mannose
Step 2 of 2: GDP-L-fucose synthase (EC 1.1.1.271). Genes: fcl (F7D20_11725, A0A6A7WDW6)
  GDP-beta-L-fucose + NADP(+) = GDP-4-dehydro-alpha-D-rhamnose + NADPH + H(+) [RHEA:18885]
